Target: Mfsd14b
Organism: Rattus norvegicus (translated from human by orthology)
Evidence: text mining, prediction, high-throughput screens or automatic expansion of pathway diagrams; not curated as such by hand
Identifier: B2RYH9
Protein name: Solute carrier family 71 member 2

Text-mined or predicted regulation:
- Transcription factors without a cited paper, each regulates transcription of Mfsd14b: Egr1, Ets1, Fos, Foxa1, Gata3, Tfap2c [PAZAR, DoRothEA confidence D]